UDP-alpha-D-glucuronate biosynthesis in Aspergillus pseudonomiae

Class: Nucleotide-sugar biosynthesis. Proteins placed by automatic annotation (unreviewed entries).

Sub-pathway: UDP-alpha-D-glucuronate from UDP-alpha-D-glucose
Step 1 of 1: UDP-glucose 6-dehydrogenase (EC 1.1.1.22). Genes: BDV37DRAFT_297649 (A0A5N7CZK8), BDV37DRAFT_255723 (A0A5N7D477), BDV37DRAFT_282165 (A0A5N7DFK5)
  UDP-alpha-D-glucose + 2 NAD(+) + H2O = UDP-alpha-D-glucuronate + 2 NADH + 3 H(+) [RHEA:23596]
